Glycerol degradation via glycerol kinase pathway in Amycolatopsis albispora

Class: Polyol metabolism. Proteins placed by automatic annotation (unreviewed entries).

Sub-pathway: sn-glycerol 3-phosphate from glycerol
Step 1 of 1: glycerol kinase (EC 2.7.1.30). Genes: glpK (A4R43_35010, A0A344LG42)
  glycerol + ATP = sn-glycerol 3-phosphate + ADP + H(+) [RHEA:21644]
